One subsystem of EMBL GEMs Gracilibacillus boraciitolerans JCM 21714, a genome-scale metabolic model of Gracilibacillus boraciitolerans JCM 21714: 4 reactions and 4 genes.
The model file names no subsystems; reactions are grouped by the subsystem or pathway that their identifiers have in BiGG, VMH, KEGG or MetaCyc, so a group may be only a fragment of its pathway.

- H2O + (R)-S-Lactoylglutathione → Reduced glutathione + H+ + D-Lactate in the cytosol. Hydroxyacylglutathione hydrolase (EC 3.1.2.6), encoded by WP_035726102.1.
- H+ + D-Lactaldehyde + NADH ⇌ (R)-Propane-1,2-diol + NAD+ in the cytosol. Lacaldehyde reductase (R-propane-1,2-diol forming) (EC 1.1.1.77), no gene assigned.
- Dihydroxyacetone phosphate → Methylglyoxal + Phosphate in the cytosol. Methylglyoxal synthase (EC 4.2.3.3), encoded by WP_035722233.1 (can also be spontaneous).
- H+ + Methylglyoxal + NADPH → Acetol + NADP+ in the cytosol. Aldose reductase (methylglyoxal) (EC 1.1.1.-), encoded by WP_035722359.1 or WP_035723533.1.

Subsystem: Methylglyoxal Metabolism